L-cysteine biosynthesis in Streptomyces paromomycinus

Class: Amino-acid biosynthesis. Proteins placed by automatic annotation (unreviewed entries).

Sub-pathway: L-cysteine from L-homocysteine and L-serine
Step 1 of 2: cystathionine beta-synthase (EC 4.2.1.22). Genes: GKJPGBOP_05045 (A0A401W7S7)
  L-homocysteine + L-serine = L,L-cystathionine + H2O [RHEA:10112]
